One subsystem of Brevinema_sp__MAG_01__testmultiplegenomes_RAST_fbamodel_SEED_model (TheMEMOLab/SalmonMicrobialGenomeAtlas_SMGA), a genome-scale metabolic model of Brevinema sp.: 119 reactions and 35 genes.
The model file names no subsystems; reactions are grouped by the subsystem or pathway that their identifiers have in BiGG, VMH, KEGG or MetaCyc, so a group may be only a fragment of its pathway.

1. phosphate transporting ATPase, EC 3.6.3.27, 3.A.1.7.-, 7.3.2.1
   H2O [cytosol_0] + ATP [cytosol_0] + Phosphate [extracellular_0] => ADP [cytosol_0] + 2 Phosphate [cytosol_0] + H+ [cytosol_0]
   Genes: Brevinema_sp._MAG_01__testmultiplegenomes.RAST.CDS.755 or Brevinema_sp._MAG_01__testmultiplegenomes.RAST.CDS.756 or Brevinema_sp._MAG_01__testmultiplegenomes.RAST.CDS.757 or Brevinema_sp._MAG_01__testmultiplegenomes.RAST.CDS.759 or Brevinema_sp._MAG_01__testmultiplegenomes.RAST.CDS.758

2. L-lactate reversible transport via proton symport
   H+ [extracellular_0] + L-Lactate [extracellular_0] <=> H+ [cytosol_0] + L-Lactate [cytosol_0]
   Genes: Brevinema_sp._MAG_01__testmultiplegenomes.RAST.CDS.1044

3. D glucose transport via PEP Pyr PTS
   D-Glucose [extracellular_0] + Phosphoenolpyruvate [cytosol_0] => Pyruvate [cytosol_0] + D-glucose-6-phosphate [cytosol_0]
   Genes: (Brevinema_sp._MAG_01__testmultiplegenomes.RAST.CDS.1053 or Brevinema_sp._MAG_01__testmultiplegenomes.RAST.CDS.408) or Brevinema_sp._MAG_01__testmultiplegenomes.RAST.CDS.1050 or Brevinema_sp._MAG_01__testmultiplegenomes.RAST.CDS.1052 or Brevinema_sp._MAG_01__testmultiplegenomes.RAST.CDS.1050

4. salicin transport via PEP:Pyr PTS
   Phosphoenolpyruvate [cytosol_0] + Salicin [extracellular_0] <=> Pyruvate [cytosol_0] + Salicin-6P [cytosol_0]
   Genes: Brevinema_sp._MAG_01__testmultiplegenomes.RAST.CDS.408 or Brevinema_sp._MAG_01__testmultiplegenomes.RAST.CDS.1053

5. D-glucosamine transport via PEP:Pyr PTS
   Phosphoenolpyruvate [cytosol_0] + GLUM [extracellular_0] <=> Pyruvate [cytosol_0] + D-Glucosamine phosphate [cytosol_0]
   Genes: Brevinema_sp._MAG_01__testmultiplegenomes.RAST.CDS.408 or Brevinema_sp._MAG_01__testmultiplegenomes.RAST.CDS.1053

6. D-fructose transport via PEP:Pyr PTS
   Phosphoenolpyruvate [cytosol_0] + D-Fructose [extracellular_0] <=> Pyruvate [cytosol_0] + D-fructose-1-phosphate [cytosol_0]
   Genes: Brevinema_sp._MAG_01__testmultiplegenomes.RAST.CDS.436 or (Brevinema_sp._MAG_01__testmultiplegenomes.RAST.CDS.408 or Brevinema_sp._MAG_01__testmultiplegenomes.RAST.CDS.1053) or Brevinema_sp._MAG_01__testmultiplegenomes.RAST.CDS.436 or Brevinema_sp._MAG_01__testmultiplegenomes.RAST.CDS.436

7. mannitol transport via PEP:Pyr PTS
   Phosphoenolpyruvate [cytosol_0] + D-Mannitol [extracellular_0] <=> Pyruvate [cytosol_0] + D-mannitol-1-phosphate [cytosol_0]
   Genes: Brevinema_sp._MAG_01__testmultiplegenomes.RAST.CDS.408 or Brevinema_sp._MAG_01__testmultiplegenomes.RAST.CDS.1053

8. maltose transport via PEP:Pyr PTS
   Phosphoenolpyruvate [cytosol_0] + Maltose [extracellular_0] <=> Pyruvate [cytosol_0] + maltose-6-phosphate [cytosol_0]
   Genes: Brevinema_sp._MAG_01__testmultiplegenomes.RAST.CDS.1053 or Brevinema_sp._MAG_01__testmultiplegenomes.RAST.CDS.408

9. sucrose transport via PEP:Pyr PTS
   Phosphoenolpyruvate [cytosol_0] + Sucrose [extracellular_0] <=> Pyruvate [cytosol_0] + 6-Phosphosucrose [cytosol_0]
   Genes: Brevinema_sp._MAG_01__testmultiplegenomes.RAST.CDS.1053 or Brevinema_sp._MAG_01__testmultiplegenomes.RAST.CDS.408

10. Galactitol transport via PEP:Pyr PTS
   Phosphoenolpyruvate [cytosol_0] + Dulcose [extracellular_0] <=> Pyruvate [cytosol_0] + Galactitol 1-phosphate [cytosol_0]
   Genes: Brevinema_sp._MAG_01__testmultiplegenomes.RAST.CDS.408 or Brevinema_sp._MAG_01__testmultiplegenomes.RAST.CDS.1053

11. N-Acetyl-D-glucosamine transport via PEP:Pyr PTS
   Phosphoenolpyruvate [cytosol_0] + N-Acetyl-D-glucosamine [extracellular_0] <=> Pyruvate [cytosol_0] + N-Acetyl-D-glucosamine 6-phosphate [cytosol_0]
   Genes: Brevinema_sp._MAG_01__testmultiplegenomes.RAST.CDS.419 and (Brevinema_sp._MAG_01__testmultiplegenomes.RAST.CDS.1053 or Brevinema_sp._MAG_01__testmultiplegenomes.RAST.CDS.408) and Brevinema_sp._MAG_01__testmultiplegenomes.RAST.CDS.419

12. arbutin transport via PEP:Pyr PTS
   Phosphoenolpyruvate [cytosol_0] + Ursin [extracellular_0] <=> Pyruvate [cytosol_0] + Arbutin-6P [cytosol_0]
   Genes: Brevinema_sp._MAG_01__testmultiplegenomes.RAST.CDS.408 or Brevinema_sp._MAG_01__testmultiplegenomes.RAST.CDS.1053

13. D-sorbitol transport via PEP:Pyr PTS (periplasm)
   Phosphoenolpyruvate [cytosol_0] + Sorbitol [extracellular_0] <=> Pyruvate [cytosol_0] + Sorbitol 6-phosphate [cytosol_0]
   Genes: Brevinema_sp._MAG_01__testmultiplegenomes.RAST.CDS.1053 or Brevinema_sp._MAG_01__testmultiplegenomes.RAST.CDS.408

14. D-mannose transport via PEP:Pyr PTS
   Phosphoenolpyruvate [cytosol_0] + D-Mannose [extracellular_0] <=> Pyruvate [cytosol_0] + D-mannose-6-phosphate [cytosol_0]
   Genes: Brevinema_sp._MAG_01__testmultiplegenomes.RAST.CDS.303 or (Brevinema_sp._MAG_01__testmultiplegenomes.RAST.CDS.408 or Brevinema_sp._MAG_01__testmultiplegenomes.RAST.CDS.1053)

15. trehalose transport via PEP:Pyr PTS
   Phosphoenolpyruvate [cytosol_0] + TRHL [extracellular_0] <=> Pyruvate [cytosol_0] + Trehalose 6-phosphate [cytosol_0]
   Genes: Brevinema_sp._MAG_01__testmultiplegenomes.RAST.CDS.1053 or Brevinema_sp._MAG_01__testmultiplegenomes.RAST.CDS.408

16. cellobiose transport via PEP:Pyr PTS
   Phosphoenolpyruvate [cytosol_0] + CELB [extracellular_0] <=> Pyruvate [cytosol_0] + cellobiose 6-phoshate [cytosol_0]
   Genes: Brevinema_sp._MAG_01__testmultiplegenomes.RAST.CDS.938 or (Brevinema_sp._MAG_01__testmultiplegenomes.RAST.CDS.833 or Brevinema_sp._MAG_01__testmultiplegenomes.RAST.CDS.941)

17. O2 transport via diffusion
   O2 [extracellular_0] => O2 [cytosol_0]
   Genes: unknown gene

18. CO2 transporter via diffusion
   CO2 [extracellular_0] <=> CO2 [cytosol_0]
   Genes: unknown gene

19. Methane Transport
   Methane [extracellular_0] <=> Methane [cytosol_0]
   Genes: unknown gene

20. Proton sodium antiport
   2 H+ [cytosol_0] + Na+ [extracellular_0] <=> 2 H+ [extracellular_0] + Na+ [cytosol_0]
   Genes: Brevinema_sp._MAG_01__testmultiplegenomes.RAST.CDS.712

21. hydrogen transport via diffusion (extracellular to periplasm)
   H2 [cytosol_0] <=> H2 [extracellular_0]
   Genes: unknown gene

22. H2Ot5
   H2O [extracellular_0] <=> H2O [cytosol_0]
   Genes: unknown gene

23. ADNt2r
   H+ [extracellular_0] + Adenosine [extracellular_0] <=> H+ [cytosol_0] + Adenosine [cytosol_0]
   Genes: Brevinema_sp._MAG_01__testmultiplegenomes.RAST.CDS.929

24. Lead (Pb+2) ABC transporter
   H2O [cytosol_0] + ATP [cytosol_0] + Pb [cytosol_0] => ADP [cytosol_0] + Phosphate [cytosol_0] + H+ [cytosol_0] + Pb [extracellular_0]
   Genes: Brevinema_sp._MAG_01__testmultiplegenomes.RAST.CDS.646

25. oligopeptide transporting ATPase, EC 3.6.3.23, 3.A.1.5.-
   H2O [cytosol_0] + ATP [cytosol_0] + L-alanylglycine [extracellular_0] => ADP [cytosol_0] + Phosphate [cytosol_0] + H+ [cytosol_0] + L-alanylglycine [cytosol_0]
   Genes: Brevinema_sp._MAG_01__testmultiplegenomes.RAST.CDS.773

26. deoxyuridine transport in via proton symport (periplasm)
   H+ [extracellular_0] + Deoxyuridine [extracellular_0] <=> H+ [cytosol_0] + Deoxyuridine [cytosol_0]
   Genes: Brevinema_sp._MAG_01__testmultiplegenomes.RAST.CDS.929

27. Dipeptide transport via ABC system (ala-thr), EC 3.A.1.5.-
   H2O [cytosol_0] + ATP [cytosol_0] + ala-L-Thr-L [extracellular_0] => ADP [cytosol_0] + Phosphate [cytosol_0] + H+ [cytosol_0] + ala-L-Thr-L [cytosol_0]
   Genes: Brevinema_sp._MAG_01__testmultiplegenomes.RAST.CDS.773

28. Dipeptide transport via ABC system (ala-glu), EC 3.A.1.5.-
   H2O [cytosol_0] + ATP [cytosol_0] + ala-L-glu-L [extracellular_0] => ADP [cytosol_0] + Phosphate [cytosol_0] + H+ [cytosol_0] + ala-L-glu-L [cytosol_0]
   Genes: Brevinema_sp._MAG_01__testmultiplegenomes.RAST.CDS.773

29. Cadmium translocating P type ATPase, EC 3.6.3.3, 3.6.3.46, 3.A.3.-.-
   H2O [cytosol_0] + ATP [cytosol_0] + Cd2+ [cytosol_0] => ADP [cytosol_0] + Phosphate [cytosol_0] + H+ [cytosol_0] + Cd2+ [extracellular_0]
   Genes: Brevinema_sp._MAG_01__testmultiplegenomes.RAST.CDS.646

30. Cob(1)alamin transport via ABC system (periplasm), EC 3.6.3.33
   H2O [cytosol_0] + ATP [cytosol_0] + Cbl [extracellular_0] => ADP [cytosol_0] + Phosphate [cytosol_0] + H+ [cytosol_0] + Cbl [cytosol_0]
   Genes: Brevinema_sp._MAG_01__testmultiplegenomes.RAST.CDS.67

31. INSt2r
   H+ [extracellular_0] + Inosine [extracellular_0] <=> H+ [cytosol_0] + Inosine [cytosol_0]
   Genes: Brevinema_sp._MAG_01__testmultiplegenomes.RAST.CDS.929

32. Na plus glutamate symport
   L-Glutamate [extracellular_0] + Na+ [extracellular_0] <=> L-Glutamate [cytosol_0] + Na+ [cytosol_0]
   Genes: Brevinema_sp._MAG_01__testmultiplegenomes.RAST.CDS.448

33. GLUt2
   L-Glutamate [extracellular_0] + H+ [extracellular_0] <=> H+ [cytosol_0] + L-Glutamate [cytosol_0]
   Genes: unknown gene

34. Transport of cytidine extracellular
   H+ [extracellular_0] + Cytidine [extracellular_0] <=> H+ [cytosol_0] + Cytidine [cytosol_0]
   Genes: Brevinema_sp._MAG_01__testmultiplegenomes.RAST.CDS.929

35. Transport of thymidine extracellular
   H+ [extracellular_0] + Thymidine [extracellular_0] <=> H+ [cytosol_0] + Thymidine [cytosol_0]
   Genes: Brevinema_sp._MAG_01__testmultiplegenomes.RAST.CDS.929

36. oligopeptide transporting ATPase, EC 3.6.3.23, 3.A.1.5.-
   H2O [cytosol_0] + ATP [cytosol_0] + Cys-Gly [extracellular_0] => ADP [cytosol_0] + Phosphate [cytosol_0] + H+ [cytosol_0] + Cys-Gly [cytosol_0]
   Genes: Brevinema_sp._MAG_01__testmultiplegenomes.RAST.CDS.773 or Brevinema_sp._MAG_01__testmultiplegenomes.RAST.CDS.817 or Brevinema_sp._MAG_01__testmultiplegenomes.RAST.CDS.818

37. arginine/ornithine antiporter (periplasm)
   L-Arginine [extracellular_0] + Ornithine [cytosol_0] <=> L-Arginine [cytosol_0] + Ornithine [extracellular_0]
   Genes: Brevinema_sp._MAG_01__testmultiplegenomes.RAST.CDS.457

38. ARGt2
   L-Arginine [extracellular_0] + H+ [extracellular_0] <=> H+ [cytosol_0] + L-Arginine [cytosol_0]
   Genes: unknown gene

39. oligopeptide transporting ATPase, EC 3.6.3.23, 3.A.1.5.-
   H2O [cytosol_0] + ATP [cytosol_0] + Gly-Met [extracellular_0] => ADP [cytosol_0] + Phosphate [cytosol_0] + H+ [cytosol_0] + Gly-Met [cytosol_0]
   Genes: Brevinema_sp._MAG_01__testmultiplegenomes.RAST.CDS.773

40. Transport of deoxyadenosine extracellular
   H+ [extracellular_0] + Deoxyadenosine [extracellular_0] <=> H+ [cytosol_0] + Deoxyadenosine [cytosol_0]
   Genes: Brevinema_sp._MAG_01__testmultiplegenomes.RAST.CDS.929

41. Uridine permease
   H+ [extracellular_0] + Uridine [extracellular_0] <=> H+ [cytosol_0] + Uridine [cytosol_0]
   Genes: Brevinema_sp._MAG_01__testmultiplegenomes.RAST.CDS.929

42. oligopeptide transporting ATPase, EC 3.6.3.23, 3.A.1.5.-
   H2O [cytosol_0] + ATP [cytosol_0] + ala-L-asp-L [extracellular_0] => ADP [cytosol_0] + Phosphate [cytosol_0] + H+ [cytosol_0] + ala-L-asp-L [cytosol_0]
   Genes: Brevinema_sp._MAG_01__testmultiplegenomes.RAST.CDS.773

43. Transport of deoxycytidine extracellular
   H+ [extracellular_0] + Deoxycytidine [extracellular_0] <=> H+ [cytosol_0] + Deoxycytidine [cytosol_0]
   Genes: Brevinema_sp._MAG_01__testmultiplegenomes.RAST.CDS.929

44. Gly-Phe ABC transporters, EC 3.A.1.5.-
   H2O [cytosol_0] + ATP [cytosol_0] + Gly-Phe [extracellular_0] => ADP [cytosol_0] + Phosphate [cytosol_0] + H+ [cytosol_0] + Gly-Phe [cytosol_0]
   Genes: Brevinema_sp._MAG_01__testmultiplegenomes.RAST.CDS.773

45. ferrichrome transport via ABC system
   H2O [cytosol_0] + ATP [cytosol_0] + Ferrichrome [extracellular_0] => ADP [cytosol_0] + Phosphate [cytosol_0] + H+ [cytosol_0] + Ferrichrome [cytosol_0]
   Genes: Brevinema_sp._MAG_01__testmultiplegenomes.RAST.CDS.72 and Brevinema_sp._MAG_01__testmultiplegenomes.RAST.CDS.74

46. Gly-Cys ABC transporters, EC 3.A.1.5.-
   H2O [cytosol_0] + ATP [cytosol_0] + Gly-Cys [extracellular_0] => ADP [cytosol_0] + Phosphate [cytosol_0] + H+ [cytosol_0] + Gly-Cys [cytosol_0]
   Genes: Brevinema_sp._MAG_01__testmultiplegenomes.RAST.CDS.816 or Brevinema_sp._MAG_01__testmultiplegenomes.RAST.CDS.773 or Brevinema_sp._MAG_01__testmultiplegenomes.RAST.CDS.815

47. deoxyguanosine transport in via proton symport (periplasm)
   H+ [extracellular_0] + Deoxyguanosine [extracellular_0] <=> H+ [cytosol_0] + Deoxyguanosine [cytosol_0]
   Genes: Brevinema_sp._MAG_01__testmultiplegenomes.RAST.CDS.929

48. putrescine transport via ABC system, EC 3.6.3.31
   H2O [cytosol_0] + ATP [cytosol_0] + Putrescine [extracellular_0] => ADP [cytosol_0] + Phosphate [cytosol_0] + H+ [cytosol_0] + Putrescine [cytosol_0]
   Genes: Brevinema_sp._MAG_01__testmultiplegenomes.RAST.CDS.347 or Brevinema_sp._MAG_01__testmultiplegenomes.RAST.CDS.348 or Brevinema_sp._MAG_01__testmultiplegenomes.RAST.CDS.350 or Brevinema_sp._MAG_01__testmultiplegenomes.RAST.CDS.349

49. Transport of putrescine extracellular
   Putrescine [extracellular_0] + H+ [extracellular_0] <=> H+ [cytosol_0] + Putrescine [cytosol_0]
   Genes: unknown gene

50. oligopeptide transporting ATPase, EC 3.6.3.23, 3.A.1.5.-
   H2O [cytosol_0] + ATP [cytosol_0] + Gly-Gln [extracellular_0] => ADP [cytosol_0] + Phosphate [cytosol_0] + H+ [cytosol_0] + Gly-Gln [cytosol_0]
   Genes: Brevinema_sp._MAG_01__testmultiplegenomes.RAST.CDS.773

51. deoxyinosine transport in via proton symport (periplasm)
   H+ [extracellular_0] + Deoxyinosine [extracellular_0] <=> H+ [cytosol_0] + Deoxyinosine [cytosol_0]
   Genes: Brevinema_sp._MAG_01__testmultiplegenomes.RAST.CDS.929

52. Mg2 plus importing ATPase, EC 3.6.3.2, 7.2.2.m
   H2O [cytosol_0] + ATP [cytosol_0] + Mg [extracellular_0] => ADP [cytosol_0] + Phosphate [cytosol_0] + H+ [cytosol_0] + Mg [cytosol_0]
   Genes: unknown gene

53. L-tryptophan transport in via proton symport, EC 2.A.3.1.-
   L-Tryptophan [extracellular_0] + H+ [extracellular_0] <=> L-Tryptophan [cytosol_0] + H+ [cytosol_0]
   Genes: Brevinema_sp._MAG_01__testmultiplegenomes.RAST.CDS.649

54. Gly-Try ABC transporters, EC 3.A.1.5.-
   H2O [cytosol_0] + ATP [cytosol_0] + Gly-Tyr [extracellular_0] => ADP [cytosol_0] + Phosphate [cytosol_0] + H+ [cytosol_0] + Gly-Tyr [cytosol_0]
   Genes: Brevinema_sp._MAG_01__testmultiplegenomes.RAST.CDS.773

55. ATP phosphohydrolase ferric ion transporting, EC 3.6.3.30, 7.2.2.e
   H2O [cytosol_0] + ATP [cytosol_0] + fe3 [extracellular_0] => ADP [cytosol_0] + Phosphate [cytosol_0] + H+ [cytosol_0] + fe3 [cytosol_0]
   Genes: unknown gene

56. Mercury (Hg+2) ABC transporter (periplasm)
   H2O [cytosol_0] + ATP [cytosol_0] + Hg2+ [cytosol_0] => ADP [cytosol_0] + Phosphate [cytosol_0] + H+ [cytosol_0] + Hg2+ [extracellular_0]
   Genes: Brevinema_sp._MAG_01__testmultiplegenomes.RAST.CDS.646

57. oligopeptide transporting ATPase, EC 3.6.3.23, 3.A.1.5.-
   H2O [cytosol_0] + ATP [cytosol_0] + Ala-Leu [extracellular_0] => ADP [cytosol_0] + Phosphate [cytosol_0] + H+ [cytosol_0] + Ala-Leu [cytosol_0]
   Genes: Brevinema_sp._MAG_01__testmultiplegenomes.RAST.CDS.773

58. oligopeptide transporting ATPase, EC 3.6.3.23
   H2O [cytosol_0] + ATP [cytosol_0] + gly-asp-L [extracellular_0] => ADP [cytosol_0] + Phosphate [cytosol_0] + H+ [cytosol_0] + gly-asp-L [cytosol_0]
   Genes: Brevinema_sp._MAG_01__testmultiplegenomes.RAST.CDS.773

59. Dipeptide transport via ABC system (gly-pro-L), EC 3.A.1.5.-
   H2O [cytosol_0] + ATP [cytosol_0] + gly-pro-L [extracellular_0] => ADP [cytosol_0] + Phosphate [cytosol_0] + H+ [cytosol_0] + gly-pro-L [cytosol_0]
   Genes: Brevinema_sp._MAG_01__testmultiplegenomes.RAST.CDS.773

60. Gly-Leu ABC transporters, EC 3.A.1.5.-
   H2O [cytosol_0] + ATP [cytosol_0] + Gly-Leu [extracellular_0] => ADP [cytosol_0] + Phosphate [cytosol_0] + H+ [cytosol_0] + Gly-Leu [cytosol_0]
   Genes: Brevinema_sp._MAG_01__testmultiplegenomes.RAST.CDS.773

61. Biotin ABC transporter
   H2O [cytosol_0] + ATP [cytosol_0] + BIOT [extracellular_0] => ADP [cytosol_0] + Phosphate [cytosol_0] + H+ [cytosol_0] + BIOT [cytosol_0]
   Genes: Brevinema_sp._MAG_01__testmultiplegenomes.RAST.CDS.799

62. Biotin uptake
   BIOT [extracellular_0] + H+ [extracellular_0] <=> H+ [cytosol_0] + BIOT [cytosol_0]
   Genes: unknown gene

63. Dipeptide transport via ABC system (gly-glu)
   H2O [cytosol_0] + ATP [cytosol_0] + gly-glu-L [extracellular_0] => ADP [cytosol_0] + Phosphate [cytosol_0] + H+ [cytosol_0] + gly-glu-L [cytosol_0]
   Genes: Brevinema_sp._MAG_01__testmultiplegenomes.RAST.CDS.773

64. oligopeptide transporting ATPase, EC 3.6.3.23, 3.A.1.5.-
   H2O [cytosol_0] + ATP [cytosol_0] + Ala-Gln [extracellular_0] => ADP [cytosol_0] + Phosphate [cytosol_0] + H+ [cytosol_0] + Ala-Gln [cytosol_0]
   Genes: Brevinema_sp._MAG_01__testmultiplegenomes.RAST.CDS.773

65. Dipeptide transport via ABC system (met-ala), EC 3.A.1.5.-
   H2O [cytosol_0] + ATP [cytosol_0] + met-L-ala-L [extracellular_0] => ADP [cytosol_0] + Phosphate [cytosol_0] + H+ [cytosol_0] + met-L-ala-L [cytosol_0]
   Genes: Brevinema_sp._MAG_01__testmultiplegenomes.RAST.CDS.773

66. Dipeptide transport via ABC system (gly-asn), EC 3.A.1.5.-
   H2O [cytosol_0] + ATP [cytosol_0] + gly-asn-L [extracellular_0] => ADP [cytosol_0] + Phosphate [cytosol_0] + H+ [cytosol_0] + gly-asn-L [cytosol_0]
   Genes: Brevinema_sp._MAG_01__testmultiplegenomes.RAST.CDS.773

67. Methanol diffusion
   Methanol [extracellular_0] <=> Methanol [cytosol_0]
   Genes: unknown gene

68. oligopeptide transporting ATPase, EC 3.6.3.23, 3.A.1.5.-
   H2O [cytosol_0] + ATP [cytosol_0] + Ala-His [extracellular_0] => ADP [cytosol_0] + Phosphate [cytosol_0] + H+ [cytosol_0] + Ala-His [cytosol_0]
   Genes: Brevinema_sp._MAG_01__testmultiplegenomes.RAST.CDS.773

69. D-alanyl-D-alanine (DalaDala) transport via ABC system (periplasm), EC 3.6.3.23
   H2O [cytosol_0] + ATP [cytosol_0] + Ala-Ala [extracellular_0] => ADP [cytosol_0] + Phosphate [cytosol_0] + H+ [cytosol_0] + Ala-Ala [cytosol_0]
   Genes: Brevinema_sp._MAG_01__testmultiplegenomes.RAST.CDS.817 or Brevinema_sp._MAG_01__testmultiplegenomes.RAST.CDS.818

70. L lysine transport out via proton antiport reversible
   L-Lysine [cytosol_0] + H+ [extracellular_0] <=> H+ [cytosol_0] + L-Lysine [extracellular_0]
   Genes: unknown gene

71. HISt2
   L-Histidine [extracellular_0] + H+ [extracellular_0] <=> H+ [cytosol_0] + L-Histidine [cytosol_0]
   Genes: unknown gene

72. Branched chain amino acid:H+ symporter (Isoleucine)
   H+ [extracellular_0] + L-Isoleucine [extracellular_0] <=> H+ [cytosol_0] + L-Isoleucine [cytosol_0]
   Genes: unknown gene

73. Nicotinate transport Plasma membrane
   Niacin [extracellular_0] <=> Niacin [cytosol_0]
   Genes: unknown gene

74. L-methionine reversible transport via proton symport
   H+ [extracellular_0] + L-Methionine [extracellular_0] <=> L-Methionine [cytosol_0] + H+ [cytosol_0]
   Genes: unknown gene

75. glycine transport in/out via proton symport, EC 2.A.3.1.-
   Glycine [extracellular_0] + H+ [extracellular_0] <=> H+ [cytosol_0] + Glycine [cytosol_0]
   Genes: unknown gene

76. TYRt6, EC 2.A.3.1.-
   L-Tyrosine [extracellular_0] + H+ [extracellular_0] <=> H+ [cytosol_0] + L-Tyrosine [cytosol_0]
   Genes: unknown gene

77. THRt2
   H+ [extracellular_0] + L-Threonine [extracellular_0] <=> L-Threonine [cytosol_0] + H+ [cytosol_0]
   Genes: unknown gene

78. Pantothenate reversible transport via proton symport
   H+ [extracellular_0] + PAN [extracellular_0] <=> PAN [cytosol_0] + H+ [cytosol_0]
   Genes: unknown gene

79. SERt2, EC 2.A.42.-.-
   L-Serine [extracellular_0] + H+ [extracellular_0] <=> H+ [cytosol_0] + L-Serine [cytosol_0]
   Genes: unknown gene

80. L-alanine transport in via proton symport
   L-Alanine [extracellular_0] + H+ [extracellular_0] <=> H+ [cytosol_0] + L-Alanine [cytosol_0]
   Genes: unknown gene

81. Heme transport via ABC system
   Heme [extracellular_0] + H2O [cytosol_0] + ATP [cytosol_0] <=> H+ [cytosol_0] + ADP [cytosol_0] + Phosphate [cytosol_0] + Heme [cytosol_0]
   Genes: unknown gene

82. Branched chain amino acid:H+ symporter (Leucine)
   L-Leucine [extracellular_0] + H+ [extracellular_0] <=> H+ [cytosol_0] + L-Leucine [cytosol_0]
   Genes: unknown gene

83. PHEt6, EC 2.A.3.1.-
   L-Phenylalanine [extracellular_0] + H+ [extracellular_0] <=> H+ [cytosol_0] + L-Phenylalanine [cytosol_0]
   Genes: unknown gene

84. riboflavin transport in via proton symport
   H+ [extracellular_0] + Riboflavin [extracellular_0] <=> H+ [cytosol_0] + Riboflavin [cytosol_0]
   Genes: unknown gene

85. Thiamine transporter
   Thiamin [extracellular_0] + H+ [extracellular_0] <=> Thiamin [cytosol_0] + H+ [cytosol_0]
   Genes: unknown gene

86. Pyridoxal transport
   Pyridoxal [extracellular_0] <=> Pyridoxal [cytosol_0]
   Genes: unknown gene

87. folate transport via proton simport
   Folate [extracellular_0] + H+ [extracellular_0] <=> H+ [cytosol_0] + Folate [cytosol_0]
   Genes: unknown gene

88. L-asparagine transport in via proton symport
   H+ [extracellular_0] + L-Asparagine [extracellular_0] <=> L-Asparagine [cytosol_0] + H+ [cytosol_0]
   Genes: unknown gene

89. L-proline transport in via proton symport
   H+ [extracellular_0] + L-Proline [extracellular_0] <=> L-Proline [cytosol_0] + H+ [cytosol_0]
   Genes: unknown gene

90. S adenosylmethionine permease SAM3
   S-Adenosyl-L-methionine [extracellular_0] + H+ [extracellular_0] <=> S-Adenosyl-L-methionine [cytosol_0] + H+ [cytosol_0]
   Genes: unknown gene

91. L-cysteine reversible transport via proton symport
   L-Cysteine [extracellular_0] + H+ [extracellular_0] <=> L-Cysteine [cytosol_0] + H+ [cytosol_0]
   Genes: unknown gene

92. L-valine transport in via proton symport
   H+ [extracellular_0] + L-Valine [extracellular_0] <=> L-Valine [cytosol_0] + H+ [cytosol_0]
   Genes: unknown gene

93. L-glutamine reversible transport via proton symport
   H+ [extracellular_0] + L-Glutamine [extracellular_0] <=> L-Glutamine [cytosol_0] + H+ [cytosol_0]
   Genes: unknown gene

94. Aspartate-H+ symport
   L-Aspartate [extracellular_0] + H+ [extracellular_0] <=> H+ [cytosol_0] + L-Aspartate [cytosol_0]
   Genes: unknown gene

95. cobalt (Co+2) transport out via proton antiport (periplasm)
   Co2+ [extracellular_0] + H+ [cytosol_0] => H+ [extracellular_0] + Co2+ [cytosol_0]
   Genes: unknown gene

96. GABA specific permease
   H+ [extracellular_0] + 5-Aminolevulinate [extracellular_0] => 5-Aminolevulinate [cytosol_0] + H+ [cytosol_0]
   Genes: unknown gene

97. 1,2 diacylglycerol transport via flipping (periplasm to cytoplasm, n-C18:0)
   1,2-Diacyl-sn-glycerol dioctadecanoyl [extracellular_0] => 1,2-Diacyl-sn-glycerol dioctadecanoyl [cytosol_0]
   Genes: unknown gene

98. GTP transport via diffusion (extracellular to periplasm)
   GTP [extracellular_0] => GTP [cytosol_0]
   Genes: unknown gene

99. Fatty acid (dodecanoate) transport via facilitated irreversible diffusion (extracellular to periplasm)
   ddca [extracellular_0] => ddca [cytosol_0]
   Genes: unknown gene

100. zinc transport via ABC system, EC 3.A.1.15.-, 7.2.2.s
   ATP [cytosol_0] + Zn2+ [extracellular_0] + H2O [cytosol_0] => Phosphate [cytosol_0] + Zn2+ [cytosol_0] + H+ [cytosol_0] + ADP [cytosol_0]
   Genes: unknown gene

101. NADP transporter
   NADP [extracellular_0] => NADP [cytosol_0]
   Genes: unknown gene

102. dTTP reversible uniport
   TTP [extracellular_0] => TTP [cytosol_0]
   Genes: unknown gene

103. Tetradecanoate transport via proton symport
   Myristic acid [extracellular_0] + H+ [extracellular_0] => Myristic acid [cytosol_0] + H+ [cytosol_0]
   Genes: unknown gene

104. 4-Hydroxybenzoate transport via proton symport
   H+ [extracellular_0] + 4-Hydroxybenzoate [extracellular_0] => 4-Hydroxybenzoate [cytosol_0] + H+ [cytosol_0]
   Genes: unknown gene

105. Glycine betaine transport via ABC system, EC 3.A.1.12.-
   BET [extracellular_0] + ATP [cytosol_0] + H2O [cytosol_0] => Phosphate [cytosol_0] + ADP [cytosol_0] + H+ [cytosol_0] + BET [cytosol_0]
   Genes: unknown gene

106. ATP phosphohydrolase disaccharide importing, EC 3.6.3.18
   Maltoheptaose [extracellular_0] + ATP [cytosol_0] + H2O [cytosol_0] => H+ [cytosol_0] + ADP [cytosol_0] + Phosphate [cytosol_0] + Maltoheptaose [cytosol_0]
   Genes: unknown gene

107. manganese transport in via proton symport, EC 2.A.55.-.-
   Mn2+ [extracellular_0] + H+ [extracellular_0] => Mn2+ [cytosol_0] + H+ [cytosol_0]
   Genes: unknown gene

108. CoA transporter
   CoA [extracellular_0] => CoA [cytosol_0]
   Genes: unknown gene

109. M-diaminopimelic acid ABC transport (periplasm), EC 7.4.2.-
   H2O [cytosol_0] + meso-2,6-Diaminopimelate [extracellular_0] + ATP [cytosol_0] => meso-2,6-Diaminopimelate [cytosol_0] + Phosphate [cytosol_0] + ADP [cytosol_0] + H+ [cytosol_0]
   Genes: unknown gene

110. calcium transport in/out via proton antiporter, EC 2.A.19.-.-
   Ca2+ [extracellular_0] + H+ [cytosol_0] => H+ [extracellular_0] + Ca2+ [cytosol_0]
   Genes: unknown gene

111. NADH dehydrogenase (demethylmenaquinone-8 & 2.8 protons), EC 1.6.5.3
   2-Demethylmenaquinol 8 [cytosol_0] + 2.8 H+ [extracellular_0] + NAD [cytosol_0] => 3.8 H+ [cytosol_0] + 2-Demethylmenaquinone 8 [cytosol_0] + NADH [cytosol_0]
   Genes: unknown gene

112. sulfate transport in via proton symport, EC 2.A.53.-.-
   Sulfate [extracellular_0] + H+ [extracellular_0] => H+ [cytosol_0] + Sulfate [cytosol_0]
   Genes: unknown gene

113. ammonium transport out via K+ antiport
   K+ [extracellular_0] + NH3 [cytosol_0] => K+ [cytosol_0] + NH3 [extracellular_0]
   Genes: unknown gene

114. chorismate transport in/out via proton symport
   H+ [extracellular_0] + Chorismate [extracellular_0] => Chorismate [cytosol_0] + H+ [cytosol_0]
   Genes: unknown gene

115. Chlorideproton antiport
   2 Cl- [extracellular_0] + H+ [cytosol_0] => H+ [extracellular_0] + 2 Cl- [cytosol_0]
   Genes: unknown gene

116. Copper transporting ATPase, EC 3.6.3.-, 3.6.3.4, 3.A.3.-.-
   H2O [cytosol_0] + ATP [cytosol_0] + Cu2+ [cytosol_0] => ADP [cytosol_0] + Phosphate [cytosol_0] + Cu2+ [extracellular_0] + H+ [cytosol_0]
   Genes: Brevinema_sp._MAG_01__testmultiplegenomes.RAST.CDS.646

117. Copper transport via ABC system
   H2O [cytosol_0] + ATP [cytosol_0] + Cu2+ [extracellular_0] => ADP [cytosol_0] + Phosphate [cytosol_0] + Cu2+ [cytosol_0] + H+ [cytosol_0]
   Genes: Brevinema_sp._MAG_01__testmultiplegenomes.RAST.CDS.646

118. spermidine transport via ABC system, EC 3.6.3.31
   H2O [cytosol_0] + ATP [cytosol_0] + Spermidine [extracellular_0] => ADP [cytosol_0] + Phosphate [cytosol_0] + H+ [cytosol_0] + Spermidine [cytosol_0]
   Genes: Brevinema_sp._MAG_01__testmultiplegenomes.RAST.CDS.347 or Brevinema_sp._MAG_01__testmultiplegenomes.RAST.CDS.348 or Brevinema_sp._MAG_01__testmultiplegenomes.RAST.CDS.350 or Brevinema_sp._MAG_01__testmultiplegenomes.RAST.CDS.349

119. spermidine transport in via proton antiport
   Spermidine [cytosol_0] + H+ [extracellular_0] <=> Spermidine [extracellular_0] + H+ [cytosol_0]
   Genes: unknown gene

Genes: Brevinema_sp._MAG_01__testmultiplegenomes.RAST.CDS.755, Brevinema_sp._MAG_01__testmultiplegenomes.RAST.CDS.756, Brevinema_sp._MAG_01__testmultiplegenomes.RAST.CDS.757, Brevinema_sp._MAG_01__testmultiplegenomes.RAST.CDS.759, Brevinema_sp._MAG_01__testmultiplegenomes.RAST.CDS.758, Brevinema_sp._MAG_01__testmultiplegenomes.RAST.CDS.1044, Brevinema_sp._MAG_01__testmultiplegenomes.RAST.CDS.646, Brevinema_sp._MAG_01__testmultiplegenomes.RAST.CDS.1053, Brevinema_sp._MAG_01__testmultiplegenomes.RAST.CDS.408, Brevinema_sp._MAG_01__testmultiplegenomes.RAST.CDS.1050, Brevinema_sp._MAG_01__testmultiplegenomes.RAST.CDS.1052, Brevinema_sp._MAG_01__testmultiplegenomes.RAST.CDS.712, Brevinema_sp._MAG_01__testmultiplegenomes.RAST.CDS.929, Brevinema_sp._MAG_01__testmultiplegenomes.RAST.CDS.773, Brevinema_sp._MAG_01__testmultiplegenomes.RAST.CDS.67, Brevinema_sp._MAG_01__testmultiplegenomes.RAST.CDS.436, Brevinema_sp._MAG_01__testmultiplegenomes.RAST.CDS.448, Brevinema_sp._MAG_01__testmultiplegenomes.RAST.CDS.817, Brevinema_sp._MAG_01__testmultiplegenomes.RAST.CDS.818, Brevinema_sp._MAG_01__testmultiplegenomes.RAST.CDS.457, Brevinema_sp._MAG_01__testmultiplegenomes.RAST.CDS.347, Brevinema_sp._MAG_01__testmultiplegenomes.RAST.CDS.348, Brevinema_sp._MAG_01__testmultiplegenomes.RAST.CDS.350, Brevinema_sp._MAG_01__testmultiplegenomes.RAST.CDS.349, Brevinema_sp._MAG_01__testmultiplegenomes.RAST.CDS.72, Brevinema_sp._MAG_01__testmultiplegenomes.RAST.CDS.74, Brevinema_sp._MAG_01__testmultiplegenomes.RAST.CDS.419, Brevinema_sp._MAG_01__testmultiplegenomes.RAST.CDS.816, Brevinema_sp._MAG_01__testmultiplegenomes.RAST.CDS.815, Brevinema_sp._MAG_01__testmultiplegenomes.RAST.CDS.303, Brevinema_sp._MAG_01__testmultiplegenomes.RAST.CDS.649, Brevinema_sp._MAG_01__testmultiplegenomes.RAST.CDS.799, Brevinema_sp._MAG_01__testmultiplegenomes.RAST.CDS.938, Brevinema_sp._MAG_01__testmultiplegenomes.RAST.CDS.833, Brevinema_sp._MAG_01__testmultiplegenomes.RAST.CDS.941

Subsystem: Transport